Organism: Streptomyces diacarni. Proteins placed by automatic annotation (unreviewed entries).

Other members. Genes: DTL70_26510 (A0A367EIF6)

Pathway: protein glycosylation (protein modification) in Streptomyces diacarni.
